MapMan bin: Cytoskeleton organisation > nuclear dynamics > nuclear shape determination
Species: Miscanthus sinensis
Database: MapMan bin assignment (PLAZA 5.0)
Identifier: 20.4.3
Parent bin: Cytoskeleton organisation > nuclear dynamics
Child terms with annotated genes: Cytoskeleton organisation > nuclear dynamics > nuclear shape determination > lamin-like protein (CRWN) (4); Cytoskeleton organisation > nuclear dynamics > nuclear shape determination > CRWN-interacting protein (KAKU4) (5); Cytoskeleton organisation > nuclear dynamics > nuclear shape determination > regulatory factor (NEAP) (3); Cytoskeleton organisation > nuclear dynamics > nuclear shape determination > regulatory factor (SUN3/4/5) (4)

Cytoskeleton organisation > nuclear dynamics > nuclear shape determination > lamin-like protein (CRWN) (4):
Misin06G274600, Misin07G463400, Misin08G258700, Misin05G283300

Cytoskeleton organisation > nuclear dynamics > nuclear shape determination > CRWN-interacting protein (KAKU4) (5):
- Misin07G059900
- Misin08G063900
- Misin11G242000
- Misin12G256300
- Misin18G214000

Cytoskeleton organisation > nuclear dynamics > nuclear shape determination > regulatory factor (NEAP) (3):
Misin06G049200, Misin06G119300, Misin17G037800

Cytoskeleton organisation > nuclear dynamics > nuclear shape determination > regulatory factor (SUN3/4/5) (4):
Misin05G187300, Misin06G343800, Misin05G349200, Misin06G187800
